Organism: Beta vulgaris subsp. vulgaris
Source: MapMan bin assignment (MapMan store resource 534)

Ubiquitin protein ligase (1):
bv7_162370_jtkp

Protein factor (4):
bv6_131140_qtao, bv_009460_xahe, bv6_150430_qwnz, bv7_169760_mawi

Regulatory protein factor (1):
bv1_011230_ensg

Transcription factor (2):
bv3_057810_jijh, bv6_128210_fjig

Transcription factor (1):
bv9_221600_fznw

Ubiquitin protein ligase (2):
bv6_152940_miai, bv_001560_znmg

Protein factor (2):
bv6_147810_zhoy, bv6_155430_mfkk

MapMan bin: External stimuli response > gravity > sensing and signalling
Identifier: 26.3.1
Parent bin: External stimuli response > gravity
Child terms with annotated genes: External stimuli response > gravity > sensing and signalling > ubiquitin protein ligase (SGR9) (1); External stimuli response > gravity > sensing and signalling > signalling protein factor (LAZY) (4); External stimuli response > gravity > sensing and signalling > regulatory protein factor (RLD) (1); External stimuli response > gravity > sensing and signalling > transcription factor (SHR) (2); External stimuli response > gravity > sensing and signalling > transcription factor (SCR) (1); External stimuli response > gravity > sensing and signalling > ubiquitin protein ligase (WAV3) (2); External stimuli response > gravity > sensing and signalling > signalling protein factor (ARG1) (2)
